Organism: Mycolicibacterium smegmatis MC2 155. Proteins placed by automatic annotation (unreviewed entries).

Sub-pathway: 7,8-diaminononanoate from 8-amino-7-oxononanoate (SAM route)
Step 1 of 1: adenosylmethionine--8-amino-7-oxononanoate transaminase (EC 2.6.1.62). Genes: bioA (MSMEG_3188, A0QX64)
  (8S)-8-amino-7-oxononanoate + S-adenosyl-L-methionine = S-adenosyl-4-methylsulfanyl-2-oxobutanoate + (7R,8S)-7,8-diammoniononanoate [RHEA:16861]

Pathway: biotin biosynthesis (cofactor biosynthesis) in Mycolicibacterium smegmatis MC2 155.
